Ribosome 30S subunit in Candidatus Izimaplasma bacterium HR1

Genome GCA_000755705.1 (Mycoplasmota); 21 of 21 orthologous groups present.

- RpsA, Ribosomal protein S1 (COG0539): KQ51_01478 (AIO19354.1, 455 aa)
- RpsB, Ribosomal protein S2 (COG0052): KQ51_00015 (AIO17919.1, 400 aa)
- RpsC, Ribosomal protein S3 (COG0092): KQ51_00224 (AIO18127.1, 217 aa)
- RpsD, Ribosomal protein S4 or related protein (COG0522): KQ51_00834 (AIO18714.1, 199 aa)
- RpsE, Ribosomal protein S5 (COG0098): KQ51_00213 (AIO18116.1, 185 aa)
- RpsF, Ribosomal protein S6 (COG0360): KQ51_00119 (AIO18023.1, 95 aa)
- RpsG, Ribosomal protein S7 (COG0049): KQ51_00132 (AIO18036.1, 156 aa)
- RpsH, Ribosomal protein S8 (COG0096): KQ51_00216 (AIO18119.1, 131 aa)
- RpsI, Ribosomal protein S9 (COG0103): KQ51_00175 (AIO18078.1, 130 aa)
- RpsJ, Ribosomal protein S10 (COG0051): KQ51_00231 (AIO18134.1, 101 aa)
- RpsK, Ribosomal protein S11 (COG0100): KQ51_00204 (AIO18107.1, 128 aa)
- RpsL, Ribosomal protein S12 (COG0048): KQ51_00133 (AIO18037.1, 135 aa)
- RpsM, Ribosomal protein S13 (COG0099): KQ51_00205 (AIO18108.1, 122 aa)
- RpsN, Ribosomal protein S14 (COG0199): KQ51_00217 (AIO18120.1, 61 aa)
- RpsO, Ribosomal protein S15P/S13E (COG0184): KQ51_01227 (AIO19104.1, 89 aa)
- RpsP, Ribosomal protein S16 (COG0228): KQ51_01787 (AIO19661.1, 84 aa)
- RpsQ, Ribosomal protein S17 (COG0186): KQ51_00221 (AIO18124.1, 84 aa)
- RpsR, Ribosomal protein S18 (COG0238): KQ51_00117 (AIO18021.1, 77 aa)
- RpsS, Ribosomal protein S19 (COG0185): KQ51_00226 (AIO18129.1, 92 aa)
- RpsT, Ribosomal protein S20 (COG0268): KQ51_01624 (AIO19500.1, 86 aa)
- RpsU, Ribosomal protein S21 (COG0828): KQ51_01123 (AIO19000.1, 56 aa)
